# Pinene, camphor and geraniol degradation - Aquitalea magnusonii
KEGG pathway amah00907
Organism: Aquitalea magnusonii (Prokaryotes > Bacteria > Betaproteobacteria > Aquitalea)
Genes are placed on KEGG's reference pathway by orthology. The organism may not use every step.
Class: Metabolism > Metabolism of terpenoids and polyketides

Reactions
- 3-Hydroxy-3-(4-methylpent-3-en-1-yl)glutaryl-CoA => 7-Methyl-3-oxo-6-octenoyl-CoA. 3-Hydroxy-3-(4-methylpent-3-en-1-yl)glutaryl-CoA <=> 7-Methyl-3-oxo-6-octenoyl-CoA + Acetate (R08090, EC 4.1.3.4). Catalysed by hydroxymethylglutaryl-CoA lyase: DLM_0696.
- 7-Methyl-3-oxo-6-octenoyl-CoA => 5-Methylhex-4-enoyl-CoA. 7-Methyl-3-oxo-6-octenoyl-CoA + CoA <=> 5-Methylhex-4-enoyl-CoA + Acetyl-CoA (R08091, EC 2.3.1.16). Catalysed by acetyl-CoA acyltransferase: DLM_1064.
- (2E)-5-Methylhexa-2,4-dienoyl-CoA => 3-Hydroxy-5-methylhex-4-enoyl-CoA. (2E)-5-Methylhexa-2,4-dienoyl-CoA + H2O <=> 3-Hydroxy-5-methylhex-4-enoyl-CoA (R08093, EC 4.2.1.17). Catalysed by enoyl-CoA hydratase: DLM_3564, DLM_3134.
- 5-Methyl-3-oxo-4-hexenoyl-CoA => 3-Methylcrotonyl-CoA. 5-Methyl-3-oxo-4-hexenoyl-CoA + CoA <=> 3-Methylcrotonyl-CoA + Acetyl-CoA (R08095, EC 2.3.1.16). Catalysed by acetyl-CoA acyltransferase: DLM_1064.
- cis-2-Methyl-5-isopropylhexa-2,5-dienoyl-CoA => 3-Hydroxy-2,6-dimethyl-5-methylene-heptanoyl-CoA. cis-2-Methyl-5-isopropylhexa-2,5-dienoyl-CoA + H2O <=> 3-Hydroxy-2,6-dimethyl-5-methylene-heptanoyl-CoA (R06411, EC 4.2.1.17). Catalysed by enoyl-CoA hydratase: DLM_3564, DLM_3134.
- trans-2-Methyl-5-isopropylhexa-2,5-dienoyl-CoA => 3-Hydroxy-2,6-dimethyl-5-methylene-heptanoyl-CoA. trans-2-Methyl-5-isopropylhexa-2,5-dienoyl-CoA + H2O <=> 3-Hydroxy-2,6-dimethyl-5-methylene-heptanoyl-CoA (R06412, EC 4.2.1.17). Catalysed by enoyl-CoA hydratase: DLM_3564, DLM_3134.
